# Redox homeostasis > enzymatic reactive oxygen scavenging > superoxide dismutase activities

Organism: Brachypodium distachyon
Source: MapMan bin assignment (PLAZA 5.0)

Redox homeostasis > enzymatic reactive oxygen scavenging > superoxide dismutase activities > iron superoxide dismutase (FSD) (2):
LOC100826475 LOC100838250

Redox homeostasis > enzymatic reactive oxygen scavenging > superoxide dismutase activities > manganese superoxide dismutase (MSD) (1):
LOC100825602

Redox homeostasis > enzymatic reactive oxygen scavenging > superoxide dismutase activities > copper/zinc superoxide dismutase (CSD) (3):
LOC100831056, LOC100828127, LOC100840092

Redox homeostasis > enzymatic reactive oxygen scavenging > superoxide dismutase activities > copper chaperone (CCS) (1):
LOC100833344

Identifier: 10.2.1
Parent bin: Redox homeostasis > enzymatic reactive oxygen scavenging
Child terms with annotated genes: Redox homeostasis > enzymatic reactive oxygen scavenging > superoxide dismutase activities > iron superoxide dismutase (FSD) (2); Redox homeostasis > enzymatic reactive oxygen scavenging > superoxide dismutase activities > manganese superoxide dismutase (MSD) (1); Redox homeostasis > enzymatic reactive oxygen scavenging > superoxide dismutase activities > copper/zinc superoxide dismutase (CSD) (3); Redox homeostasis > enzymatic reactive oxygen scavenging > superoxide dismutase activities > copper chaperone (CCS) (1)
